Pathway: Cysteine and methionine metabolism - Pseudonocardia dioxanivorans
KEGG pathway pdx00270
Organism: Pseudonocardia dioxanivorans (Prokaryotes > Bacteria > Actinomycetota > Pseudonocardia)
Genes are placed on KEGG's reference pathway by orthology. The organism may not use every step.
Class: Metabolism > Amino acid metabolism

Cysteine and methionine are sulfur-containing amino acids. Cysteine is synthesized from serine through different pathways in different organism groups. In bacteria and plants, cysteine is converted from serine (via acetylserine) by transfer of hydrogen sulfide. In animals, methionine-derived homocysteine is used as sulfur source and its condensation product with serine (cystathionine) is converted to cysteine. Cysteine is metabolized to pyruvate in multiple routes. Methionine is an essential amino acid, which animals cannot synthesize. In bacteria and plants, methionine is synthesized from aspartate. S-Adenosylmethionine (SAM), synthesized from methionine and ATP, is a methyl group donor in many important transfer reactions including DNA methylation for regulation of gene expression. SAM may also be used to regenerate methionine in the methionine salvage pathway.

[Methionine biosynthesis, aspartate => homoserine => methionine (module M00017, complete in this genome)]
1. L-Aspartate => 4-Phospho-L-aspartate. ATP + L-Aspartate <=> ADP + 4-Phospho-L-aspartate (R00480, EC 2.7.2.4). Catalysed by aspartate kinase: Psed_0362, Psed_3000.
2. 4-Phospho-L-aspartate => L-Aspartate 4-semialdehyde. L-Aspartate 4-semialdehyde + Orthophosphate + NADP+ <=> 4-Phospho-L-aspartate + NADPH + H+ (R02291, EC 1.2.1.11). Catalysed by aspartate-semialdehyde dehydrogenase: Psed_0363.
3. L-Aspartate 4-semialdehyde <=> L-Homoserine. L-Homoserine + NAD+ <=> L-Aspartate 4-semialdehyde + NADH + H+ (R01773, EC 1.1.1.3). Catalysed by homoserine dehydrogenase: Psed_1664. Alternatively: L-Homoserine + NADP+ <=> L-Aspartate 4-semialdehyde + NADPH + H+ (R01775, EC 1.1.1.3). Catalysed by homoserine dehydrogenase: Psed_1664.
4. L-Homoserine <=> O-Succinyl-L-homoserine. Succinyl-CoA + L-Homoserine <=> CoA + O-Succinyl-L-homoserine (R01777, EC 2.3.1.46). Catalysed by homoserine O-acetyltransferase/O-succinyltransferase: Psed_4685, Psed_3798.
5. O-Succinyl-L-homoserine => L-Cystathionine. O-Succinyl-L-homoserine + L-Cysteine <=> L-Cystathionine + Succinate (R03260, EC 2.5.1.48). Catalysed by cystathionine gamma-synthase: Psed_0939.
6. From the product of step 3: L-Homoserine => O-Phospho-L-homoserine. ATP + L-Homoserine <=> ADP + O-Phospho-L-homoserine (R01771, EC 2.7.1.39). Catalysed by homoserine kinase: Psed_1666.
7. O-Phospho-L-homoserine => L-Cystathionine. Reaction R13363. No gene is listed for this step.
8. L-Cystathionine => L-Homocysteine. L-Cystathionine + H2O <=> L-Homocysteine + Ammonia + Pyruvate (R01286, EC 4.4.1.13). Catalysed by cysteine-S-conjugate beta-lyase: Psed_0307.
9. L-Homocysteine => L-Methionine. 5-Methyltetrahydrofolate + L-Homocysteine <=> Tetrahydrofolate + L-Methionine (R00946, EC 2.1.1.13). Catalysed by 5-methyltetrahydrofolate--homocysteine methyltransferase: Psed_3326; methionine synthase / methylenetetrahydrofolate reductase (NADH): Psed_2107. Alternatively: 5-Methyltetrahydropteroyltri-L-glutamate + L-Homocysteine <=> Tetrahydropteroyltri-L-glutamate + L-Methionine (R04405, EC 2.1.1.14). Catalysed by 5-methyltetrahydropteroyltriglutamate--homocysteine methyltransferase: Psed_2533, Psed_6440, Psed_2102, Psed_2853, Psed_3702, Psed_2508.

[Cysteine biosynthesis, homocysteine + serine => cysteine (module M00338, complete in this genome)]
1. L-Serine + L-Homocysteine => L-Cystathionine. L-Serine + L-Homocysteine <=> L-Cystathionine + H2O (R01290, EC 4.2.1.22). Catalysed by cystathionine beta-synthase: Psed_0938, Psed_3099.
2. L-Cystathionine <=> L-Cysteine. L-Cystathionine + H2O <=> L-Cysteine + Ammonia + 2-Oxobutanoate (R01001, EC 4.4.1.1). Catalysed by cystathionine gamma-lyase: Psed_1840.

[Methionine degradation (module M00035, partly present)]
1. L-Methionine => S-Adenosyl-L-methionine. Orthophosphate + Diphosphate + S-Adenosyl-L-methionine <=> ATP + L-Methionine + H2O (R00177, EC 2.5.1.6). Catalysed by S-adenosylmethionine synthetase: Psed_3439, Psed_2101, Psed_6879.
2. S-Adenosyl-L-methionine => S-Adenosyl-L-homocysteine. Reaction R04858. No gene is listed for this step.
3. S-Adenosyl-L-homocysteine => L-Homocysteine. S-Adenosyl-L-homocysteine + H2O <=> Adenosine + L-Homocysteine (R00192, EC 3.13.2.1). Catalysed by adenosylhomocysteinase: Psed_5187.
4. L-Serine + L-Homocysteine => L-Cystathionine. Reaction R01290 (Psed_0938, Psed_3099), as in step 1 of module M00338.

[Further reactions]
- S-Adenosylmethioninamine => 5'-Methylthioadenosine. S-Adenosylmethioninamine + Putrescine <=> 5'-Methylthioadenosine + Spermidine (R01920, EC 2.5.1.16). Catalysed by spermidine synthase: Psed_3345.
- 5'-Methylthioadenosine => S-Methyl-5-thio-D-ribose 1-phosphate. 5'-Methylthioadenosine + Orthophosphate <=> Adenine + S-Methyl-5-thio-D-ribose 1-phosphate (R01402, EC 2.4.2.28). Catalysed by purine-nucleoside/S-methyl-5'-thioadenosine phosphorylase / adenosine deaminase: Psed_2810.
- S-Methyl-5-thio-D-ribose 1-phosphate <=> S-Methyl-5-thio-D-ribulose 1-phosphate (R04420, EC 5.3.1.23). Catalysed by methylthioribose-1-phosphate isomerase: Psed_0637.
- O-Acetyl-L-serine + Hydrogen sulfide => L-Cysteine. O-Acetyl-L-serine + Hydrogen sulfide <=> L-Cysteine + Acetate (R00897, EC 2.5.1.47). Catalysed by cysteine synthase: Psed_4039.
- Methanethiol => L-Methionine. O-Acetyl-L-homoserine + Methanethiol <=> L-Methionine + Acetate (R00651, EC 2.5.1.49). Catalysed by O-acetylhomoserine (thiol)-lyase: Psed_2872, Psed_4686.
- 5'-Methylthioadenosine => 5'-S-Methyl-5'-thioinosine. 5'-Methylthioadenosine + H2O <=> 5'-S-Methyl-5'-thioinosine + Ammonia (R09660, EC 3.5.4.31). Catalysed by 5-methylthioadenosine/S-adenosylhomocysteine deaminase: Psed_6644.
- S-Inosyl-L-homocysteine => S-Adenosyl-L-homocysteine. S-Adenosyl-L-homocysteine + H2O <=> S-Inosyl-L-homocysteine + Ammonia (R00193, EC 3.5.4.28). Catalysed by 5-methylthioadenosine/S-adenosylhomocysteine deaminase: Psed_6644.
- L-Homoserine => O-Acetyl-L-homoserine. Acetyl-CoA + L-Homoserine <=> CoA + O-Acetyl-L-homoserine (R01776, EC 2.3.1.31). Catalysed by homoserine O-acetyltransferase/O-succinyltransferase: Psed_4685, Psed_3798.
- O-Acetyl-L-homoserine => L-Homocysteine. O-Acetyl-L-homoserine + Hydrogen sulfide <=> L-Homocysteine + Acetate (R01287, EC 2.5.1.49). Catalysed by O-acetylhomoserine (thiol)-lyase: Psed_2872, Psed_4686.
- O-Acetyl-L-homoserine => L-Homocysteine. O-Acetyl-L-homoserine + Thiosulfate + Thioredoxin + H+ <=> L-Homocysteine + Sulfite + Thioredoxin disulfide + Acetate (R02026). Catalysed by cystathionine gamma-synthase: Psed_0939; O-acetylhomoserine (thiol)-lyase: Psed_2872, Psed_4686.
- O-Acetyl-L-homoserine => L-Cystathionine. O-Acetyl-L-homoserine + L-Cysteine <=> L-Cystathionine + Acetate (R03217, EC 2.5.1.48). Catalysed by cystathionine gamma-synthase: Psed_0939.
- O-Succinyl-L-homoserine => 2-Oxobutanoate. O-Succinyl-L-homoserine + H2O <=> 2-Oxobutanoate + Succinate + Ammonia (R00999, EC 2.5.1.48). Catalysed by cystathionine gamma-synthase: Psed_0939.
- 2-Oxobutanoate <=> (S)-2-Aminobutanoate. (S)-2-Aminobutanoate + 2-Oxoglutarate <=> 2-Oxobutanoate + L-Glutamate (R10991, EC 2.6.1.42). Catalysed by branched-chain amino acid aminotransferase: Psed_4561.
- (S)-2-Aminobutanoate => gamma-L-Glutamyl-L-2-aminobutyrate. ATP + L-Glutamate + (S)-2-Aminobutanoate <=> ADP + Orthophosphate + gamma-L-Glutamyl-L-2-aminobutyrate (R10993, EC 6.3.2.2). Catalysed by glutamate---cysteine ligase: Psed_3383.
- O-Succinyl-L-homoserine => L-Homocysteine. O-Succinyl-L-homoserine + Hydrogen sulfide <=> L-Homocysteine + Succinate (R01288, EC 2.5.1.48). Catalysed by cystathionine gamma-synthase: Psed_0939.
- L-Cysteine <=> Pyruvate. L-Cysteine + H2O <=> Hydrogen sulfide + Pyruvate + Ammonia (R00782, EC 4.4.1.1, 4.4.1.13). Catalysed by cystathionine gamma-lyase: Psed_1840; cysteine-S-conjugate beta-lyase: Psed_0307.
- 3-Sulfino-L-alanine => 3-Sulfinylpyruvate. 3-Sulfino-L-alanine + 2-Oxoglutarate <=> 3-Sulfinylpyruvate + L-Glutamate (R02619, EC 2.6.1.1). Catalysed by aspartate aminotransferase: Psed_6012, Psed_5465.
- Mercaptopyruvate => Pyruvate. Mercaptopyruvate + Thioredoxin <=> Hydrogen sulfide + Pyruvate + Thioredoxin disulfide (R03105, EC 2.8.1.2). Catalysed by thiosulfate/3-mercaptopyruvate sulfurtransferase: Psed_6258, Psed_5264, Psed_0455, Psed_2199, Psed_4901.
- L-Cysteine <=> Mercaptopyruvate. L-Cysteine + 2-Oxoglutarate <=> Mercaptopyruvate + Glutamate (R00896, EC 2.6.1.1). Catalysed by aspartate aminotransferase: Psed_6012, Psed_5465.
- L-Cysteate <=> 3-Sulfopyruvate. L-Cysteate + 2-Oxoglutarate <=> 3-Sulfopyruvate + L-Glutamate (R02433, EC 2.6.1.1). Catalysed by aspartate aminotransferase: Psed_6012, Psed_5465.
- D-Cysteine => Pyruvate. D-Cysteine + H2O <=> Hydrogen sulfide + Ammonia + Pyruvate (R01874, EC 4.4.1.15). Catalysed by D-cysteine desulfhydrase: Psed_1622.
- L-Cystine => Thiocysteine. L-Cystine + H2O <=> Pyruvate + Ammonia + Thiocysteine (R02408, EC 4.4.1.1, 4.4.1.13). Catalysed by cystathionine gamma-lyase: Psed_1840; cysteine-S-conjugate beta-lyase: Psed_0307.
- L-Serine => Dehydroalanine. L-Serine <=> Dehydroalanine + H2O (R00590, EC 4.3.1.17). Catalysed by L-serine dehydratase: Psed_2549.
- O-Phospho-L-serine <=> 3-Phosphonooxypyruvate. O-Phospho-L-serine + 2-Oxoglutarate <=> 3-Phosphonooxypyruvate + L-Glutamate (R04173, EC 2.6.1.52). Catalysed by phosphoserine aminotransferase: Psed_0609.
- 3-Phosphonooxypyruvate <=> 3-Phospho-D-glycerate. 3-Phospho-D-glycerate + NAD+ <=> 3-Phosphonooxypyruvate + NADH + H+ (R01513, EC 1.1.1.95). Catalysed by D-3-phosphoglycerate dehydrogenase / 2-oxoglutarate reductase: Psed_1825.
- O-Phospho-L-serine => L-Cysteine. O-Phospho-L-serine + Hydrogen sulfide <=> L-Cysteine + Orthophosphate (R07274, EC 2.5.1.47). Catalysed by cysteine synthase: Psed_4039.
- 1-Aminocyclopropane-1-carboxylate => 2-Oxobutanoate. 1-Aminocyclopropane-1-carboxylate + H2O <=> 2-Oxobutanoate + Ammonia (R00997, EC 3.5.99.7). Catalysed by 1-aminocyclopropane-1-carboxylate deaminase: Psed_1054.
- (2R)-3-Sulfolactate <=> 3-Sulfopyruvate. (2R)-3-Sulfolactate + NAD+ <=> 3-Sulfopyruvate + NADH + H+ (R07136, EC 1.1.1.37). Catalysed by malate dehydrogenase: Psed_2085, Psed_2875.

[Compounds on the reference map, across all species]
S-Adenosyl-L-methionine; S-Adenosyl-L-homocysteine; Pyruvate; L-Alanine; L-Aspartate; Glutathione; Sulfate; L-Serine; L-Methionine; Sulfite; L-Cysteine; 2-Oxobutanoate; L-Homocysteine; 5'-Methylthioadenosine; 3-Phospho-D-glycerate; L-Homoserine; Hydrogen sulfide; Methanethiol; L-Aspartate 4-semialdehyde; L-Cystine; L-Cysteate; 3-Sulfino-L-alanine; D-Cysteine; Mercaptopyruvate; O-Acetyl-L-serine; O-Phospho-L-serine; O-Acetyl-L-homoserine; O-Succinyl-L-homoserine; S-Adenosylmethioninamine; 4-Methylthio-2-oxobutanoic acid; 1-Aminocyclopropane-1-carboxylate; L-Homocystine; Thiocysteine; Dehydroalanine; L-Cystathionine; (S)-2-Aminobutanoate; L-Methionine S-oxide; 4-Phospho-L-aspartate; 5-Methylthio-D-ribose; N-Formylmethionine; 3-Phosphonooxypyruvate; S-Inosyl-L-homocysteine; S-Ribosyl-L-homocysteine; S-Methyl-5-thio-D-ribose 1-phosphate; S-Methyl-5-thio-D-ribulose 1-phosphate; Nicotianamine; Aminoacyl-L-methionine; S-Glutathionyl-L-cysteine; 3-Sulfinylpyruvate; 3-Sulfopyruvate; 3-Mercaptolactate; S-Sulfo-L-cysteine; Ethylene; 3-(Methylthio)propanoate; Sulfur dioxide; 1-Deoxy-D-xylulose 5-phosphate; HSO3-; (S)-3-Sulfolactate; (2R)-3-Sulfolactate; 1,2-Dihydroxy-5-(methylthio)pent-1-en-3-one; 2,3-Diketo-5-methylthiopentyl-1-phosphate; 2-Hydroxy-3-keto-5-methylthiopentenyl-1-phosphate; N-Acyl-L-homoserine lactone; 5'-S-Methyl-5'-thioinosine; gamma-L-Glutamyl-L-2-aminobutyrate; Ophthalmate; S-Methyl-1-thio-D-xylulose 5-phosphate

[Modules complete in this genome]
- Cysteine biosynthesis, homocysteine + serine => cysteine (M00338)
- Methionine biosynthesis, aspartate => homoserine => methionine (M00017)

[Related pathways]
- Glycolysis / Gluconeogenesis; Alanine, aspartate and glutamate metabolism; Glycine, serine and threonine metabolism; Valine, leucine and isoleucine biosynthesis; Taurine and hypotaurine metabolism; Glutathione metabolism; Pyruvate metabolism; Propanoate metabolism; Pantothenate and CoA biosynthesis; Terpenoid backbone biosynthesis; Sulfur metabolism
